EMBL GEMs Mycoplasma penetrans HF 2: Exchange and demand reactions
Organism: Mycoplasma penetrans HF 2
101 reactions.

Boundary reactions, extracellular space, both ways: (S)-Propane-1,2-diol; D-Glucose; H2O; H+; 2 Hydroxymethyl phenol; L-Leucine; 4-Aminobenzoate; L-Alanine; Chloride; 6-Phospho-D-gluconate; L Arabinitol; Acetaldehyde; N-Acetyl-D-glucosamine; Choline; N-Acetyl-D-mannosamine; Phosphate; Riboflavin; R Acetoin; Ammonium; Aminoimidazole-riboside; D-Alanine; L-Glutamine; L-Threonine; L-Arginine; Allantoin; AMP; Arbutin; L-Lysine; Ornithine; L-Ascorbate; L-Aspartate; L-Phenylalanine; Potassium; L-Proline; Cellobiose; Methanol; Alpha Methyl D glucoside; Beta Methylglucoside; Butanesulfonate; Benzoate; Calcium; Cellulose (n=6 repeating units); Choline sulfate; Magnesium; Mn2+; Co2+; Zinc; Succinate; Formate; CO2; Coenzyme A; Cu2+; O2; Deoxyadenosine; Ethanolamine; Fe2+; Enterochelin; Fe-enterobactin; Folate; D-Fructose; D-Galactarate; Galactitol; Reduced glutathione; D-Glucarate; Glycerol 3-phosphate; D-Glyceraldehyde; Glycolate; Glycerol; Oxidized glutathione; Hydrogen peroxide; Guanine; Hydrogen sulfide; L-Histidine; Hydroquinone; Hypoxanthine; Indole 3 acetaldehyde; L-Isoleucine; D-Mannose; Melibiose; L-Methionine; Undecaprenyl-diphospho-N-acetylmuramoyl-(N-acetylglucosamine)-L-ala-D-glu-meso-2,6-diaminopimeloyl-D-ala-D-ala; Nicotinate; NMN; Nitrite; Nitrate; Phthiocerol dimycocerosate A (Mtb); Putrescine; L-Tryptophan; L-Tyrosine; L-Valine; Raffinose; Urea; Salmochelin-S4-Fe-III; Salmochelin-S4; Salicin; Sulfur; Sucrose; Thiamin; Thymidine; Thymine; Trehalose.